XMP biosynthesis via de novo pathway in Mariprofundus erugo

Class: Purine metabolism. Proteins placed by automatic annotation (unreviewed entries).

Sub-pathway: XMP from IMP
Step 1 of 1: IMP dehydrogenase (EC 1.1.1.205). Genes: guaB (FEF65_00805, A0A5R9GU38)
  IMP + NAD(+) + H2O = XMP + NADH + H(+) [RHEA:11708]
